Redox Metabolism in Caballeronia glebae
Subsystem of EMBL GEMs Caballeronia glebae, a genome-scale metabolic model of Caballeronia glebae. It holds 4 reactions and 4 genes.
The model file names no subsystems; reactions are grouped by the subsystem or pathway that their identifiers have in BiGG, VMH, KEGG or MetaCyc, so a group may be only a fragment of its pathway.

1. MYCTR
   NADP+ + 2 Mycothiol (reduced) <=> H+ + NADPH + Mycothiol (oxidized - dimer)  (cytosol)
   Genes: WP_086971663.1

2. MYCTR2
   Oxidized glutathione + 2 Mycothiol (reduced) <=> 2 Reduced glutathione + Mycothiol (oxidized - dimer)  (cytosol)
   Genes: WP_086971663.1

3. Peroxidase (multiple substrates) (PRDX), EC 1.11.1.7
   Hydrogen peroxide + Methanol => Formaldehyde + 2 H2O  (cytosol)
   Genes: WP_086971861.1

4. Aldehyde dehydrogenase  formaldehyde  NAD (ALDD1), EC 1.2.1.46
   Formaldehyde + H2O + NAD+ => Formate + 2 H+ + NADH  (cytosol)
   Genes: WP_086964640.1 or WP_086973479.1

Genes: WP_086964640.1, WP_086973479.1, WP_086971663.1, WP_086971861.1